Protoheme biosynthesis in Roseivirga pacifica

Class: Porphyrin-containing compound metabolism. Proteins placed by automatic annotation (unreviewed entries).

Sub-pathway: protoheme from protoporphyrin-IX
Step 1 of 1: protoporphyrin ferrochelatase (EC 4.98.1.1); coproporphyrin ferrochelatase (EC 4.99.1.9). Genes: hemH (SAMN05216290_0485, A0A1I0ML74)
  heme b + 2 H(+) = protoporphyrin IX + Fe(2+) [RHEA:22584]
  Fe-coproporphyrin III + 2 H(+) = coproporphyrin III + Fe(2+) [RHEA:49572]
